# Cobalamin transport and metabolism - Acinetobacter haemolyticus
KEGG pathway ahl04980
Organism: Acinetobacter haemolyticus (Prokaryotes > Bacteria > other Gammaproteobacteria > Acinetobacter)
Projected from a reference pathway through KEGG orthologs, so not all of it need apply to this organism.
Class: Organismal Systems > Digestive system

Interactions and regulation (reference wiring, genes placed by orthology):
* Key: -> activation, -| inhibition, => induced expression, =| repressed expression, --- binding, -+- dissociation, ..> indirect effect, -/- lost interaction, ... state change.
* AHTJS_03065 [MMAB] -> Cob(II)alamin (binding/association)

Genes:
* AHTJS_03065: ATP:cob(I)alamin adenosyltransferase [K00798; EC 2.5.1.17]
* AHTJS_04370: methionine synthase [K00548; EC 2.1.1.13]
